A KEGG organism pathway
Organism: Stomatobaculum sp. F0698 (Prokaryotes > Bacteria > Clostridia > Stomatobaculum)
Derived from the reference map by orthology, which does not show that the pathway is active here.

Reactions:
L-Aspartate => 4-Phospho-L-aspartate. ATP + L-Aspartate <=> ADP + 4-Phospho-L-aspartate (R00480, EC 2.7.2.4). Catalysed by aspartate kinase: QU660_06155.
Pyruvate + L-Aspartate 4-semialdehyde => (2S,4S)-4-Hydroxy-2,3,4,5-tetrahydrodipicolinate. L-Aspartate 4-semialdehyde + Pyruvate <=> (2S,4S)-4-Hydroxy-2,3,4,5-tetrahydrodipicolinate + H2O (R10147, EC 4.3.3.7). Catalysed by 4-hydroxy-tetrahydrodipicolinate synthase: dapA (QU660_05580).
(2S,4S)-4-Hydroxy-2,3,4,5-tetrahydrodipicolinate => 2,3,4,5-Tetrahydrodipicolinate. 2,3,4,5-Tetrahydrodipicolinate + NAD+ + H2O <=> (2S,4S)-4-Hydroxy-2,3,4,5-tetrahydrodipicolinate + NADH + H+ (R04198, EC 1.17.1.8). Catalysed by 4-hydroxy-tetrahydrodipicolinate reductase: dapB (QU660_05575).
(2S,4S)-4-Hydroxy-2,3,4,5-tetrahydrodipicolinate => 2,3,4,5-Tetrahydrodipicolinate. 2,3,4,5-Tetrahydrodipicolinate + NADP+ + H2O <=> (2S,4S)-4-Hydroxy-2,3,4,5-tetrahydrodipicolinate + NADPH + H+ (R04199, EC 1.17.1.8). Catalysed by 4-hydroxy-tetrahydrodipicolinate reductase: dapB.

Other genes on the map:
asd (QU660_05625): aspartate-semialdehyde dehydrogenase [K00133; EC 1.2.1.11]

This pathway is Monobactam biosynthesis - Stomatobaculum sp. F0698.
KEGG pathway stom00261
Class: Metabolism > Biosynthesis of other secondary metabolites
